Organism: Equus caballus

Receptors in cell-cell communication lists:
- NTSR1: listed by ConnectomeDB2025; inferred from the human pair; PMID 10930533, 11559354, 11801734, 11811984, 1331689, 16087676, 1694443
- NTSR2: listed by ConnectomeDB2025; inferred from the human pair; PMID 11801734, 9851594

Ligand: NTS